Organism: Beta vulgaris subsp. vulgaris
Source: MapMan bin assignment (MapMan store resource 534)

Helicase activities (8):
bv2_030180_spho, bv2_043590_hxmz, bv3_070320_topj, bv5_118860_gdaj, bv5_123420_fmaa, bv6_136350_roxt, bv8_194790_wwey, bv9_214640_tquz

Factor (2):
bv_024170_wjaz, bv5_124280_oiuf

Intron-Lariat (ILS) complex (6):
bv2_043040_oiqp, bv4_085570_jrux, bv5_122200_qmjn, bv8_187530_uppe, bv_029830_yxts, bv_029870_ypue

MapMan bin: RNA processing > pre-RNA splicing > spliceosome assembly and disassembly
Identifier: 16.1.5
Parent bin: RNA processing > pre-RNA splicing
Child terms with annotated genes: RNA processing > pre-RNA splicing > spliceosome assembly and disassembly > RNA helicase activities (8); RNA processing > pre-RNA splicing > spliceosome assembly and disassembly > assembly factor (GEMIN2) (2); RNA processing > pre-RNA splicing > spliceosome assembly and disassembly > Intron-Lariat Spliceosome (ILS) complex (6)
